EMBL GEMs Granulosicoccus antarcticus IMCC3135: Cysteine Metabolism
Organism: Granulosicoccus antarcticus IMCC3135
15 reactions and 23 genes.
The model file names no subsystems; reactions are grouped by the subsystem or pathway that their identifiers have in BiGG, VMH, KEGG or MetaCyc, so a group may be only a fragment of its pathway.

1. Alanyl aminopeptidase (cys-gly) (AMPTASECG), EC 3.4.13.18
   Cys-Gly + H2O -> L-Cysteine + Glycine  (cytosol)
   Genes: WP_088920011.1 or WP_088920126.1 or WP_088921435.1

2. Cysteine synthase  Thiosulfate (AHSERL4), EC 2.5.1.47, 2.5.1.49, 4.2.99.8
   O-Acetyl-L-serine + Reduced thioredoxin + Thiosulfate <-> Acetate + L-Cysteine + H+ + Sulfite + Oxidized thioredoxin  (cytosol)
   Genes: WP_088918236.1

3. Cysteine Desulfhydrase (CYSDS), EC 4.4.1.8
   L-Cysteine + H2O -> Hydrogen sulfide + Ammonium + Pyruvate  (cytosol)
   Genes: WP_088918398.1 or WP_088920583.1 or WP_088922095.1

4. Cysteine synthase (CYSS), EC 2.5.1.65
   O-Acetyl-L-serine + Hydrogen sulfide -> Acetate + L-Cysteine + H+  (cytosol)
   Genes: WP_088918236.1 or WP_088920807.1 or WP_088921808.1

5. Cysteine desulfurase (CYSDSF)
   L-Cysteine -> L-Alanine + Sulfur  (cytosol)
   Genes: WP_088920126.1

6. Cysteine synthase (CYSS_2), EC 2.5.1.47, 2.5.1.65
   O-Acetyl-L-serine + Hydrogen sulfide -> Acetate + L-Cysteine  (cytosol)
   Genes: WP_088918236.1

7. Sulfite reductase  NADPH2 (SULR), EC 1.8.1.2
   5 H+ + 3 Nicotinamide adenine dinucleotide phosphate - reduced + Sulfite -> 3 H2O + Hydrogen sulfide + 3 Nicotinamide adenine dinucleotide phosphate  (cytosol)
   Genes: WP_088920685.1 and WP_088920686.1

8. Sulfate adenyltransferase (SADT2), EC 2.7.7.4
   ATP + GTP + H2O + Sulfate -> Adenosine 5'-phosphosulfate + GDP + Phosphate + Diphosphate  (cytosol)
   Genes: WP_088917154.1 or (WP_088917652.1 and WP_088921786.1)

9. Adenylyl-sulfate kinase (ADSK), EC 2.7.1.25
   Adenosine 5'-phosphosulfate + ATP -> ADP + H+ + 3'-Phosphoadenylyl sulfate  (cytosol)
   Genes: WP_088919568.1

10. Phosphoadenylyl-sulfate reductase (thioredoxin) (PAPSR), EC 1.8.4.8
   3'-Phosphoadenylyl sulfate + Reduced thioredoxin -> 2 H+ + Adenosine 3',5'-bisphosphate + Sulfite + Oxidized thioredoxin  (cytosol)
   Genes: WP_088916922.1 or WP_088919205.1

11. 3',5'-bisphosphate nucleotidase (BPNT), EC 3.1.3.7
   H2O + Adenosine 3',5'-bisphosphate -> AMP + Phosphate  (cytosol)
   Genes: WP_088921396.1

12. Phosphoadenylyl-sulfate reductase (glutaredoxin) (PAPSR2), EC 1.8.4.8
   Glutaredoxin (reduced) + 3'-Phosphoadenylyl sulfate -> Glutaredoxin (oxidized) + 2 H+ + Adenosine 3',5'-bisphosphate + Sulfite  (cytosol)
   Genes: WP_088921094.1 or WP_088921190.1

13. Serine O-acetyltransferase (SERAT), EC 2.3.1.30
   Acetyl-CoA + L-Serine <-> O-Acetyl-L-serine + Coenzyme A  (cytosol)
   Genes: WP_088920128.1 or WP_088920652.1

14. O-acetyl-L-serine sulfhydrylase (SLCYSS), EC 2.5.1.47
   O-Acetyl-L-serine + Thiosulfate -> Acetate + S-Sulfo-L-cysteine  (cytosol)
   Genes: WP_088917167.1 or WP_088918236.1 or WP_088921808.1

15. S-sulfo-L-cysteine sulfite lyase (SCYSSL)
   2 Reduced glutathione + S-Sulfo-L-cysteine -> L-Cysteine + Oxidized glutathione + H+ + Sulfite  (cytosol)